Organism: Streptomyces silvensis. Proteins placed by automatic annotation (unreviewed entries).

Sub-pathway: cob(II)yrinate a,c-diamide from precorrin-2 (aerobic route)
Step 9 of 10: hydrogenobyrinic acid a,c-diamide synthase (glutamine-hydrolyzing) (EC 6.3.5.9). Genes: cobB (AT728_00350, A0A0W7WT39)
  hydrogenobyrinate + 2 L-glutamine + 2 ATP + 2 H2O = hydrogenobyrinate a,c-diamide + 2 L-glutamate + 2 ADP + 2 phosphate + 2 H(+) [RHEA:12544]

Sub-pathway: cob(II)yrinate a,c-diamide from sirohydrochlorin (anaerobic route)
Step 6 of 10: cobalt-precorrin-5B (C(1))-methyltransferase (EC 2.1.1.195). Genes: cbiD (AT728_22355, A0A0W7X1K3)
  Co-precorrin-5B + S-adenosyl-L-methionine = Co-precorrin-6A + S-adenosyl-L-homocysteine [RHEA:26285]

Sub-pathway: adenosylcobalamin from cob(II)yrinate a,c-diamide
Step 2 of 7: corrinoid adenosyltransferase (EC 2.5.1.17). Genes: AT728_17030 (A0A0W7WZW0)
  2 cob(II)alamin + reduced [electron-transfer flavoprotein] + 2 ATP = 2 adenosylcob(III)alamin + 2 triphosphate + oxidized [electron-transfer flavoprotein] + 3 H(+) [RHEA:28671]
  2 cob(II)yrinate a,c diamide + reduced [electron-transfer flavoprotein] + 2 ATP = 2 adenosylcob(III)yrinate a,c-diamide + 2 triphosphate + oxidized [electron-transfer flavoprotein] + 3 H(+) [RHEA:11528]
Step 5 of 7: adenosylcobinamide-phosphate guanylyltransferase (EC 2.7.7.62); adenosylcobinamide kinase (EC 2.7.1.156). Genes: AT728_29855 (A0A0W7WXS5)
  adenosylcob(III)inamide phosphate + GTP + H(+) = adenosylcob(III)inamide-GDP + diphosphate [RHEA:22712]
  adenosylcob(III)inamide + GTP = adenosylcob(III)inamide phosphate + GDP + H(+) [RHEA:15765]
  adenosylcob(III)inamide + ATP = adenosylcob(III)inamide phosphate + ADP + H(+) [RHEA:15769]
Step 7 of 7: adenosylcobinamide-GDP ribazoletransferase (EC 2.7.8.26). Genes: cobS (AT728_29825, A0A0W7WXP1)
  alpha-ribazole + adenosylcob(III)inamide-GDP = adenosylcob(III)alamin + GMP + H(+) [RHEA:16049]
  alpha-ribazole 5'-phosphate + adenosylcob(III)inamide-GDP = adenosylcob(III)alamin 5'-phosphate + GMP + H(+) [RHEA:23560]

Not placed at a step:
Other members. Genes: cobD (AT728_00330, A0A0W7WTH3), AT728_02335 (A0A0W7WU14), AT728_22350 (A0A0W7X1F5), AT728_22365 (A0A0W7X1F6), cobH (AT728_22370, A0A0W7X1J4), AT728_22360 (A0A0W7X1R2), cbiN (AT728_20635, A0A0W7X582)

Pathway: adenosylcobalamin biosynthesis (cofactor biosynthesis) in Streptomyces silvensis.
